Riboflavin biosynthesis in Candidatus Symbiobacter mobilis CR

Class: Cofactor biosynthesis. Proteins placed by automatic annotation (unreviewed entries).

Sub-pathway: 2-hydroxy-3-oxobutyl phosphate from D-ribulose 5-phosphate
Step 1 of 1: 3,4-dihydroxy-2-butanone-4-phosphate synthase (EC 4.1.99.12). Genes: ribB (Cenrod_1382, U5NBB9)
  D-ribulose 5-phosphate = (2S)-2-hydroxy-3-oxobutyl phosphate + formate + H(+) [RHEA:18457]

Sub-pathway: 5-amino-6-(D-ribitylamino)uracil from GTP
Step 2 of 4: diaminohydroxyphosphoribosylaminopyrimidine deaminase (EC 3.5.4.26); 5-amino-6-(5-phosphoribosylamino)uracil reductase (EC 1.1.1.193). Genes: ribD (Cenrod_1261, U5NAV5)
  2,5-diamino-6-hydroxy-4-(5-phosphoribosylamino)-pyrimidine + H2O + H(+) = 5-amino-6-(5-phospho-D-ribosylamino)uracil + NH4(+) [RHEA:21868]
  5-amino-6-(5-phospho-D-ribitylamino)uracil + NADP(+) = 5-amino-6-(5-phospho-D-ribosylamino)uracil + NADPH + H(+) [RHEA:17845]

Sub-pathway: riboflavin from 2-hydroxy-3-oxobutyl phosphate and 5-amino-6-(D-ribitylamino)uracil
Step 1 of 2: 6,7-dimethyl-8-ribityllumazine synthase (EC 2.5.1.78). Genes: ribH (Cenrod_1383, U5N836)
  (2S)-2-hydroxy-3-oxobutyl phosphate + 5-amino-6-(D-ribitylamino)uracil = 6,7-dimethyl-8-(1-D-ribityl)lumazine + phosphate + 2 H2O + H(+) [RHEA:26152]
